MapMan bin: RNA biosynthesis > organelle machinery > RNA polymerase activities > plastid-encoded RNA polymerase (PEP) complex > essential co-factor components > component PAP1/TAC3
Species: Asparagus officinalis
Database: MapMan bin assignment (PLAZA 5.0)
Identifier: 15.6.1.2.2.1
Parent bin: RNA biosynthesis > organelle machinery > RNA polymerase activities > plastid-encoded RNA polymerase (PEP) complex > essential co-factor components

Genes assigned to this bin (1):
- evm.TU.AsparagusV1_04.254.V1.1
